# Ribosome biogenesis in eukaryotes - Blastomyces gilchristii
KEGG pathway bgh03008
Organism: Blastomyces gilchristii (Eukaryotes > Fungi > Ascomycetes > Eurotiomycetes)
Projected from a reference pathway through KEGG orthologs, so not all of it need apply to this organism.
Class: Genetic Information Processing > Translation

Genes:
- BDBG_04775: casein kinase II subunit beta [K03115]
- BDBG_05942: casein kinase II subunit beta-2 [K03115]
- BDBG_04278: CMGC/CK2 protein kinase [K03097; EC 2.7.11.1]
- BDBG_05072: pre-rRNA processing protein Utp22 [K14544]
- BDBG_04013: meiotic recombination protein DMC1 [K14545]
- BDBG_03531: U3 small nucleolar RNA-associated protein 5 [K14546]
- BDBG_07192: small nucleolar ribonucleoprotein complex subunit [K14548]
- BDBG_05157: Trp-Asp repeats containing protein [K14549]
- BDBG_05235: U3 small nucleolar RNA-associated protein 10 [K14550]
- BDBG_05097: WD domain-containing protein [K14552]
- BDBG_05424: small nucleolar ribonucleoprotein complex subunit [K14553]
- BDBG_09178: snoRNA binding protein [K14554]
- BDBG_01820: small nucleolar ribonucleoprotein complex subunit [K14555]
- BDBG_04513: WD domain-containing protein [K14556]
- BDBG_02473: rRNA processing protein Utp6 [K14557]
- BDBG_01417: periodic tryptophan protein 2 [K14558]
- BDBG_04808: U3 small nucleolar ribonucleoprotein Mpp10 [K14559]
- BDBG_08130: U3 small nucleolar ribonucleoprotein subunit [K14560]
- BDBG_00918: U3 small nucleolar ribonucleoprotein IMP4 [K14561]
- BDBG_17393: uncharacterized protein [K14563; EC 2.1.1.-]
- BDBG_00485: nucleolar protein 56 [K14564]
- BDBG_08376: nucleolar protein 58 [K14565]
- BDBG_01792: small nucleolar ribonucleoprotein SNU13 [K12845]
- BDBG_07680: centromere/microtubule-binding protein cbf5 [K11131; EC 5.4.99.-]
- BDBG_08633: H/ACA ribonucleoprotein complex subunit 2 [K11129]
- BDBG_00389: H/ACA ribonucleoprotein complex subunit 1 [K11128]
- BDBG_01280: H/ACA ribonucleoprotein complex subunit 3 [K11130]
- BDBG_09175: rRNA-processing protein FCF1 [K14566]
- BDBG_03184: small nucleolar ribonucleoprotein complex subunit Utp14 [K14567]
- BDBG_07834: RNase3 domain-containing protein [K03685; EC 3.1.26.3]
- BDBG_07975: RNAse III, variant [K03685; EC 3.1.26.3]
- BDBG_06754: ribosomal RNA small subunit methyltransferase NEP1 [K14568; EC 2.1.1.260]
- BDBG_03253: ribosome biogenesis protein BMS1 [K14569]
- BDBG_09046: tRNA(Met) cytidine acetyltransferase [K14521; EC 2.3.1.-]
- BDBG_04264: 18S rRNA biogenesis protein RCL1 [K11108]
- BDBG_06924: ribonuclease P/MRP protein subunit POP1 [K01164; EC 3.1.26.5]
- BDBG_01080: ribonuclease P protein subunit POP4 [K03538; EC 3.1.26.5]
- BDBG_07933: ribonuclease P/MRP protein subunit POP5 [K03537; EC 3.1.26.5]
- BDBG_00444: uncharacterized protein [K14526; EC 3.1.26.5]
- BDBG_03710: uncharacterized protein [K14528; EC 3.1.26.5]
- BDBG_04277: ribonuclease P/MRP protein subunit RPP1 [K03539; EC 3.1.26.5]
- BDBG_07952: uncharacterized protein [K14531]
- BDBG_09429: uncharacterized protein [K14532]
- BDBG_05899: uncharacterized protein [K14530; EC 3.1.26.5]
- BDBG_00024: exonuclease [K14570; EC 3.1.-.-]
- BDBG_05114: RNA exonuclease [K14570; EC 3.1.-.-]
- BDBG_07886: RNA exonuclease Rex3 [K14570; EC 3.1.-.-]
- BDBG_01412: alkaline phosphatase D [K12618; EC 3.1.13.-]
- BDBG_02998: 5'-3' exoribonuclease 2 [K12619; EC 3.1.13.-]
- BDBG_00608: nucleolar GTP-binding protein [K06943]
- BDBG_00551: nucleolar GTP-binding protein 2 [K14537]
- BDBG_06013: GTP-binding protein [K14538]
- BDBG_03910: ribosome biogenesis ATPase RIX7 [K14571]
- BDBG_05667: midasin [K14572]
- BDBG_06207: ribosome biogenesis protein Nop4 [K14573]
- BDBG_01281: UPF0271 protein [K11883]
- BDBG_00416: CK1/CK1/CK1-D protein kinase [K14758; EC 2.7.11.1]
- BDBG_05225: GTP-binding nuclear protein GSP1/Ran [K07936]
- BDBG_09476: exportin KapK [K14290]
- BDBG_02796: 60S ribosomal export protein NMD3 [K07562]
- BDBG_09017: mRNA export factor mex67 [K14284]
- BDBG_01862: nuclear transport factor 2 domain-containing protein [K14285]
- BDBG_08437: eukaryotic translation initiation factor 6 [K03264]
- BDBG_08830: UPF0023 family protein [K14574]
- BDBG_08300: elongation factor 2 [K14536; EC 3.6.5.-]
- BDBG_03673: ribosome biogenesis GTPase Lsg1 [K14539; EC 3.6.1.-]
- BDBG_09162: AAA family ATPase [K14575]
- BDBG_07663: dTMP kinase [K18532; EC 2.7.4.3]
- BDBG_05633: Atypical/RIO/RIO1 protein kinase [K07178; EC 2.7.11.1]
- BDBG_04417: Atypical/RIO/RIO2 protein kinase [K07179; EC 2.7.11.1]
- BDBG_17006: 18S ribosomal RNA [K01979]
- BDBG_17011: 18S ribosomal RNA [K01979]
- BDBG_17012: 28S ribosomal RNA [K01982]
- BDBG_17007: 28S ribosomal RNA [K01982]
